One subsystem of EMBL GEMs Halodesulfovibrio marinisediminis DSM 17456, a genome-scale metabolic model of Halodesulfovibrio marinisediminis DSM 17456: 11 reactions and 8 genes.
The model file names no subsystems; reactions are grouped by the subsystem or pathway that their identifiers have in BiGG, VMH, KEGG or MetaCyc, so a group may be only a fragment of its pathway.

reaction | equation | compartment | EC | gene rule | PMID
Beta-D-Glucose-6-phosphate NADP+ 1-oxoreductase | NADP+ + Beta D glucose 6 phosphate → 6-phospho-D-glucono-1,5-lactone + H+ + NADPH | cytosol | 1.1.1.49 | WP_074217031.1 | -
Glucose 6-phosphate dehydrogenase | D-Glucose 6-phosphate + NADP+ ⇌ 6-phospho-D-glucono-1,5-lactone + H+ + NADPH | cytosol | 1.1.1.49 | WP_074217031.1 | -
6-phosphogluconolactonase | 6-phospho-D-glucono-1,5-lactone + H2O → 6-Phospho-D-gluconate + H+ | cytosol | 3.1.1.31 | WP_074215090.1 | -
Phosphogluconate dehydrogenase | 6-Phospho-D-gluconate + NADP+ → CO2 + NADPH + D-Ribulose 5-phosphate | cytosol | 1.1.1.44 | WP_074216516.1 | -
Ribulose 5-phosphate 3-epimerase | D-Ribulose 5-phosphate ⇌ D-Xylulose 5-phosphate | cytosol | 5.1.3.1 | WP_074217638.1 | -
Transketolase | Alpha-D-Ribose 5-phosphate + D-Xylulose 5-phosphate ⇌ Glyceraldehyde 3-phosphate + Sedoheptulose 7-phosphate | cytosol | 2.2.1.1 | WP_074217639.1 | -
Transaldolase | Glyceraldehyde 3-phosphate + Sedoheptulose 7-phosphate ⇌ D-Erythrose 4-phosphate + D-Fructose 6-phosphate | cytosol | 2.2.1.2 | WP_074215221.1 | -
Transketolase | D-Erythrose 4-phosphate + D-Xylulose 5-phosphate ⇌ D-Fructose 6-phosphate + Glyceraldehyde 3-phosphate | cytosol | 2.2.1.1 | WP_074217639.1 | -
Phosphofructokinase (s7p) | ATP + Sedoheptulose 7-phosphate → ADP + H+ + Sedoheptulose 1,7-bisphosphate | cytosol | 2.7.1.11 | - | -
Sedoheptulose-bisphosphatase | H2O + Sedoheptulose 1,7-bisphosphate → Phosphate + Sedoheptulose 7-phosphate | cytosol | 3.1.3.37 | WP_074215561.1 | -
Ribose-5-phosphate isomerase | Alpha-D-Ribose 5-phosphate ⇌ D-Ribulose 5-phosphate | cytosol | 5.3.1.6 | WP_074215524.1 | -

Genes: WP_074217031.1, WP_074216516.1, WP_074215090.1, WP_074217638.1, WP_074215524.1, WP_074215561.1, WP_074215221.1, WP_074217639.1

Subsystem: Pentose phosphate pathway